Organism: Daucus carota subsp. Sativus
Source: CarrotCyc enzyme list, placed on PMN pathways by enzyme name (computationally predicted pathway/genome database)

Reaction steps:
1. pelargonidin-3-O-β-D-glucoside + UDP-α-D-glucose => pelargonidin-3,5-di-O-β-D-glucoside + UDP (EC 2.4.1)
   no enzyme is linked to this step in the database
2. pelargonidin-3-O-β-D-glucoside + (E)-caffeoyl-CoA => pelargonidin 3-O-β-D-caffeoylglucoside + pelargonidin 3-O-β-D-caffeoylglucoside + coenzyme A (EC 2.3.1)
   no enzyme is linked to this step in the database
3. UDP-α-D-glucose + pelargonidin 3-O-β-D-caffeoylglucoside => bisdemalonylsalvianin + UDP (EC 2.4.1)
   no enzyme is linked to this step in the database
4. pelargonidin-3,5-di-O-β-D-glucoside + (E)-caffeoyl-CoA => bisdemalonylsalvianin + coenzyme A (EC 2.3.1)
   no enzyme is linked to this step in the database
   follows step 1
5. bisdemalonylsalvianin + malonyl-CoA => coenzyme A + monodemalonylsalvianin (EC 2.3.1.172)
   no enzyme is linked to this step in the database
   follows step 3
6. monodemalonylsalvianin + malonyl-CoA => salvianin + coenzyme A (EC 2.3.1.214)
   enzyme: anthocyanin 5-O-glucoside-4'''-O-malonyltransferase, encoded by DCAR_001306, DCAR_011299, DCAR_001304, DCAR_011298, DCAR_001305, DCAR_004096, DCAR_004335, DCAR_011301, DCAR_028184, DCAR_028241

Genes (10): DCAR_001306, DCAR_011299, DCAR_001304, DCAR_011298, DCAR_001305, DCAR_004096, DCAR_004335, DCAR_011301, DCAR_028184, DCAR_028241

This is the pathway salvianin biosynthesis

Identifier: PWY-5268
Pathway class: Anthocyanin Biosynthesis
Part of: superpathway of anthocyanin biosynthesis (from pelargonidin 3-O-glucoside)
Linked pathways: pelargonidin-3-O-β-D-glucoside -> anthocyanin biosynthesis
Evidence in the reference record: computational

Summary (from the reference record of this pathway):
General background: Polyacylated anthocyanins are widespread among flowering plants as exemplified by salvianin (this pathway) and malonylshisonin (shisonin biosynthesis) found in Labiatae and cyanidin 3-O-(3'',6''-O-dimalonyl-β-glucopyranoside) detected in the Asteraceae. Salvianin, the predominant anthocyanin causing the scarlet flower coloration of Salvia splendens has two malonyl groups linked to the 4" and 6"-hydroxyl groups of the 5-glucosyl moiety [PMID 11809447]. Its biosynthesis represents a species-specific variety of the decoration of pelargonin (compare pelargonidin conjugates biosynthesis) that involves glucosylation and aromatic and aliphatic acylation to increase stability, solubility and color variation of the chromophoric anthocyanins [PMID 10066805] [PMID 10845463]. The varying flower coloration of Salvia has been investigated and found to be dependent on the distribution of anthocyanins, more precisely the backbone compounds that formed those anthocyanins. Red to pink-coloured flowers contained pelargonidin derived anthocyanins whereas blue and violet flowers were composed of delphinidin and cyanidin building blocks, respectively [PMID 11809447]. About the pathway: Pelargonidin 3-O-β-D-glucoside represents the starting compound that is stepwise converted into bisdemalonylsalvianin, the precursor for the aliphatic acylation with malonyl-CoA. Those reactions involve 5-O-glucosylation [PMID 10066805] and 3-aromatic acylation with caffeic acid [PMID 10845463] which may proceed via two parallel pathway branches. The exact metabolic succession is not known and possibly will depend on the species involved. Bisdemalonylsalvianin is further malonylated twice on its 5-O-glucosidic moiety which is carried out by two different regio-specific malonyltransferases [PMID 11598135] [PMID 15165190]. Both acyltransferases belong to the BAHD group [PMID 16616872] that constitutes a large family of acyl CoA-utilizing enzymes of high catalytic versatility which often includes numerous homologs of unknown biochemical functions [PMID 10712525]. Although acetyltransferases show low similarities with each other they possess highly conserved sequences indicating the evolvement from a common ancestral gene [PMID 9681034]. The reaction mechanism of the first enzyme, i.e. malonyl-CoA: anthocyanin 5-O-glucoside-6'''-O-malonyltransferase (Ss5MaT1) producing monodemalonylsalvianin has been studied in detail revealing a ternary complex mechanism where both substrates and the enzyme must form a complex before catalysis can take place [PMID 12578391]. The second malonylation forming salvianin is catalyzed by malonyl CoA: anthocyanin 5-O-glucoside-4'''-O-malonyltransferase (Ss5MaT2), an enzyme that despite its close substrate similarity evolved from a different branch of the BAHD family [PMID 15165190]. This enzyme is more related to acetyl-CoA:benzylalcohol acetyltransferase (BEAT) and thus differs from Ss5MaT1 associated with the anthocyanin acyltransferase (AAT) family.
